Isoprenoid biosynthesis in Anaerocolumna cellulosilytica SN021

Genome GCF_014218335.1 (Clostridia); 11 of 18 orthologous groups present.

- GpsA, Glycerol-3-phosphate dehydrogenase (COG0240; EC 1.1.1.94): acsn021_RS13230 (WP_184095955.1, 337 aa)
- DAK1, Dihydroxyacetone kinase (COG2376; EC 2.7.1.29;EC 2.7.1.121): acsn021_RS12170 (WP_184088937.1, 586 aa)
- GldA, Glycerol dehydrogenase (COG0371; EC 1.1.1.6): acsn021_RS12175 (WP_184088934.1, 378 aa), acsn021_RS13620 (WP_184095781.1, 428 aa), acsn021_RS21165 (WP_184091974.1, 365 aa)
- PksG, 3-hydroxy-3-methylglutaryl CoA synthase (COG3425; EC 2.3.3.10): acsn021_RS07850 (WP_184093612.1, 419 aa)
- Dxr, 1-deoxy-D-xylulose 5-phosphate reductoisomerase (COG0743; EC 1.1.1.267): acsn021_RS15020 (WP_184094707.1, 381 aa)
- IspA, Geranylgeranyl pyrophosphate synthase (COG0142; EC 2.5.1.10): acsn021_RS16420 (WP_184093491.1, 301 aa)
- IspD, 2-C-methyl-D-erythritol 4-phosphate cytidylyltransferase (COG1211; EC 2.7.7.60): acsn021_RS02635 (WP_184092629.1, 238 aa), acsn021_RS20905 (WP_184091881.1, 261 aa)
- IspE, 4-diphosphocytidyl-2-C-methyl-D-erythritol 2-phosphate synthase (COG1947; EC 2.7.1.148): acsn021_RS00400 (WP_184093080.1, 290 aa)
- IspF, 2-C-methyl-D-erythritol 2,4-cyclodiphosphate synthase (COG0245; EC 4.6.1.12): acsn021_RS04545 (WP_184090336.1, 187 aa)
- IspG, 4-hydroxy-3-methylbut-2-enyl diphosphate synthase IspG/GcpE (COG0821; EC 1.17.7.1;EC 1.17.7.3): acsn021_RS15010 (WP_184094703.1, 353 aa)
- IspH, 4-Hydroxy-3-methylbut-2-enyl diphosphate reductase IspH (COG0761; EC 1.17.7.4): acsn021_RS13440 (WP_184095039.1, 281 aa)
Not found in this genome: GlpA (COG0578), HMG1 (COG1257), ERG12 (COG1577), ERG8 (COG3890), MVD1 (COG3407), Idi (COG1443), LldD (COG1304)
